Organism: Geosporobacter ferrireducens. Proteins placed by automatic annotation (unreviewed entries).

Member: molybdopterin molybdotransferase (EC 2.10.1.1). Genes: Gferi_17940 (A0A1D8GK34), Gferi_19160 (A0A1D8GKM5), Gferi_20805 (A0A1D8GLG7), Gferi_20810 (A0A1D8GQM5)
  adenylyl-molybdopterin + molybdate = Mo-molybdopterin + AMP + H(+) [RHEA:35047]
Member: GTP 3',8-cyclase (EC 4.1.99.22). Genes: moaA (Gferi_20815, A0A1D8GLH9)
  GTP + AH2 + S-adenosyl-L-methionine = (8S)-3',8-cyclo-7,8-dihydroguanosine 5'-triphosphate + 5'-deoxyadenosine + L-methionine + A + H(+) [RHEA:49576]
Member: cyclic pyranopterin monophosphate synthase (EC 4.6.1.17). Genes: moaC (Gferi_20820, A0A1D8GLJ1)
  (8S)-3',8-cyclo-7,8-dihydroguanosine 5'-triphosphate = cyclic pyranopterin phosphate + diphosphate [RHEA:49580]

Pathway: molybdopterin biosynthesis (cofactor biosynthesis) in Geosporobacter ferrireducens.
